Vesicle trafficking > post-Golgi trafficking > vesicle tethering > HOPS/CORVET tethering complexes > component VPS11
Actinidia chinensis, MapMan bin assignment (PLAZA 5.0)

Identifier: 22.3.4.9.1
Parent bin: Vesicle trafficking > post-Golgi trafficking > vesicle tethering > HOPS/CORVET tethering complexes

Genes assigned to this bin (1):
- Actinidia09778
